L-proline biosynthesis in Candidatus Avelusimicrobium gallicola

Class: Amino-acid biosynthesis. Proteins placed by automatic annotation (unreviewed entries).

Sub-pathway: L-glutamate 5-semialdehyde from L-glutamate
Step 1 of 2: glutamate 5-kinase (EC 2.7.2.11). Genes: proB (B5F75_06120, A0A1Y4DIQ0)
  L-glutamate + ATP = L-glutamyl 5-phosphate + ADP [RHEA:14877]
Step 2 of 2: glutamate-5-semialdehyde dehydrogenase (EC 1.2.1.41). Genes: proA (B5F75_06115, A0A1Y4DEN9)
  L-glutamate 5-semialdehyde + phosphate + NADP(+) = L-glutamyl 5-phosphate + NADPH + H(+) [RHEA:19541]

Sub-pathway: L-proline from L-glutamate 5-semialdehyde
Step 1 of 1: pyrroline-5-carboxylate reductase (EC 1.5.1.2). Genes: proC (B5F75_06110, A0A1Y4DGY3)
  L-proline + NAD(+) = (S)-1-pyrroline-5-carboxylate + NADH + 2 H(+) [RHEA:14105]
  L-proline + NADP(+) = (S)-1-pyrroline-5-carboxylate + NADPH + 2 H(+) [RHEA:14109]
